# Arachidonic acid metabolism - Onychostoma macrolepis
KEGG pathway omc00590
Organism: Onychostoma macrolepis (Eukaryotes > Animals > Fishes > Cypriniformes)
Derived from the reference map by orthology, which does not show that the pathway is active here.
Class: Metabolism > Lipid metabolism

Reactions
Phosphatidylcholine <=> Arachidonate. Phosphatidylcholine + H2O <=> 1-Acyl-sn-glycero-3-phosphocholine + Arachidonate (R01317, EC 3.1.1.4). Catalysed by secretory phospholipase A2: pla2g3 (131548388), pla2g10 (131536289), pla2g12b (131551690), pla2g12a (131540204), proca1 (131554278); phospholipase B1, membrane-associated: plb1 (131523202), si:dkey-177p2.18 (131527230); cytosolic phospholipase A2: 131540717, 131540815, 131540817, 131540818, pla2g4f.1 (131523266), 131541104, 131541107, 131541377, pla2g4aa (131524705), 131525652, pla2g4ab (131527222), pla2g4f.2 (131522768), 131540116, 131540135, 131540148; calcium-independent phospholipase A2: pla2g6 (131529897); HRAS-like suppressor 3: 131525185, 131537678, 131553184, 131553442.
Arachidonate => Prostaglandin G2. Arachidonate + 2 Oxygen <=> Prostaglandin G2 (R01590, EC 1.14.99.1). Catalysed by prostaglandin-endoperoxide synthase 1: ptgs1 (131540425); prostaglandin-endoperoxide synthase 2: ptgs2a (131524712), ptgs2b (131527224).
Prostaglandin G2 => Prostaglandin H2. Prostaglandin H2 + Acceptor + H2O <=> Prostaglandin G2 + Reduced acceptor (R00073, EC 1.14.99.1). Catalysed by prostaglandin-endoperoxide synthase 1: ptgs1; prostaglandin-endoperoxide synthase 2: ptgs2a, ptgs2b.
Prostaglandin F2alpha => 15-Keto-prostaglandin F2alpha. Prostaglandin F2alpha + NAD+ <=> 15-Keto-prostaglandin F2alpha + NADH + H+ (R02683, EC 1.1.1.141). Catalysed by 15-hydroxyprostaglandin dehydrogenase (NAD): 131540789, zgc:56585 (131529399), hpgd (131539656).
Prostaglandin H2 <=> Prostaglandin E2 (R02265, EC 5.3.99.3). Catalysed by microsomal prostaglandin-E synthase 2: ptgesl (131545744); microsomal prostaglandin-E synthase 1: ptges (131541693); cytosolic prostaglandin-E synthase: ptges3a (131532654), ptges3b (131532706).
Prostaglandin E2 => (5Z,13E)-11alpha-Hydroxy-9,15-dioxoprost-5,13-dienoate. Prostaglandin E2 + NAD+ <=> (5Z,13E)-11alpha-Hydroxy-9,15-dioxoprost-5,13-dienoate + NADH + H+ (R02580, EC 1.1.1.141). Catalysed by 15-hydroxyprostaglandin dehydrogenase (NAD): 131540789, zgc:56585, hpgd.
(5Z,13E)-11alpha-Hydroxy-9,15-dioxoprost-5,13-dienoate => (5Z)-11alpha-Hydroxy-9,15-dioxoprostanoate. (5Z)-11alpha-Hydroxy-9,15-dioxoprostanoate + NAD+ <=> (5Z,13E)-11alpha-Hydroxy-9,15-dioxoprost-5,13-dienoate + NADH + H+ (R04556, EC 1.3.1.48). Catalysed by prostaglandin reductase 1: ptgr1.2 (131544309), ptgr1.1 (131544310); prostaglandin reductase 2: ptgr2 (131523239).
(5Z,13E)-11alpha-Hydroxy-9,15-dioxoprost-5,13-dienoate => (5Z)-11alpha-Hydroxy-9,15-dioxoprostanoate. (5Z)-11alpha-Hydroxy-9,15-dioxoprostanoate + NADP+ <=> (5Z,13E)-11alpha-Hydroxy-9,15-dioxoprost-5,13-dienoate + NADPH + H+ (R04557, EC 1.3.1.48). Catalysed by prostaglandin reductase 1: ptgr1.2, ptgr1.1; prostaglandin reductase 2: ptgr2.
Prostaglandin E2 => Prostaglandin F2alpha. Prostaglandin F2alpha + NADP+ <=> Prostaglandin E2 + NADPH + H+ (R02581, EC 1.1.1.184, 1.1.1.189). Catalysed by carbonyl reductase 1: cbr1l (131528706), cbr1 (131545739).
Prostaglandin H2 <=> Prostaglandin D2 (R02266, EC 5.3.99.2). Catalysed by prostaglandin-H2 D-isomerase: 131523592, zgc:153704 (131541486), 131533472.
Prostaglandin H2 <=> Prostaglandin I2 (R02267, EC 5.3.99.4). Catalysed by prostacyclin synthase: ptgis (131542923).
Prostaglandin H2 <=> Thromboxane A2 (R02268, EC 5.3.99.5). Catalysed by thromboxane-A synthase: tbxas1 (131524225).
Prostaglandin H2 => Prostaglandin F2alpha. Thioredoxin + Prostaglandin H2 <=> Thioredoxin disulfide + Prostaglandin F2alpha (R09506, EC 1.11.1.20). Catalysed by prostamide/prostaglandin F2alpha synthase: prxl2b (131548906).
15(S)-HPETE => (15S)-15-Hydroxy-5,8,11-cis-13-trans-eicosatetraenoate. 2 Glutathione + 15(S)-HPETE <=> Glutathione disulfide + (15S)-15-Hydroxy-5,8,11-cis-13-trans-eicosatetraenoate + H2O (R07035, EC 1.11.1.12). Catalysed by phospholipid-hydroperoxide glutathione peroxidase: gpx4a (131530650), 131522086.
15(S)-HPETE <=> 15H-11,12-EETA (R07042, EC 1.14.14.1). Catalysed by cytochrome P450 family 2 subfamily J: 131526777, 131526778, 131538917.
15H-11,12-EETA => 11,12,15-THETA. 15H-11,12-EETA + H2O <=> 11,12,15-THETA (R07044, EC 1.14.14.1). Catalysed by cytochrome P450 family 2 subfamily J: 131526777, 131526778, 131538917.
15(S)-HPETE <=> 11H-14,15-EETA (R07043, EC 1.14.14.1). Catalysed by cytochrome P450 family 2 subfamily J: 131526777, 131526778, 131538917.
11H-14,15-EETA => 11,14,15-THETA. 11H-14,15-EETA + H2O <=> 11,14,15-THETA (R07045, EC 1.14.14.1). Catalysed by cytochrome P450 family 2 subfamily J: 131526777, 131526778, 131538917.
Arachidonate => 5(S)-HPETE. Arachidonate + Oxygen <=> 5(S)-HPETE (R01595, EC 1.13.11.34). Catalysed by arachidonate 5-lipoxygenase: alox5a (131552688), 131538449, 131538622, 131538839, 131539153, 131539371.
5(S)-HPETE => Leukotriene A4. 5(S)-HPETE <=> Leukotriene A4 + H2O (R03058, EC 1.13.11.34). Catalysed by arachidonate 5-lipoxygenase: alox5a, 131538449, 131538622, 131538839, 131539153, 131539371.
Leukotriene A4 => Leukotriene B4. Leukotriene A4 + H2O <=> Leukotriene B4 (R03057, EC 3.3.2.6). Catalysed by leukotriene-A4 hydrolase: lta4h (131539557).
Leukotriene B4 => 12-Keto-leukotriene B4. Leukotriene B4 + NAD+ <=> 12-Keto-leukotriene B4 + H+ + NADH (R03863, EC 1.3.1.48). Catalysed by prostaglandin reductase 1: ptgr1.2, ptgr1.1; prostaglandin reductase 2: ptgr2.
Leukotriene B4 => 12-Keto-leukotriene B4. Leukotriene B4 + NADP+ <=> 12-Keto-leukotriene B4 + H+ + NADPH (R03864, EC 1.3.1.48). Catalysed by prostaglandin reductase 1: ptgr1.2, ptgr1.1; prostaglandin reductase 2: ptgr2.
Leukotriene A4 => Leukotriene C4. Leukotriene A4 + Glutathione <=> Leukotriene C4 (R03059, EC 4.4.1.20). Catalysed by leukotriene-C4 synthase: ltc4s (131553486).
Leukotriene C4 => Leukotriene D4. Leukotriene C4 + H2O <=> Leukotriene D4 + L-Glutamate (R09875, EC 3.4.19.14). Catalysed by gamma-glutamyltranspeptidase / glutathione hydrolase / leukotriene-C4 hydrolase: 131547574, 131547622, ggt1b (131548619), ggt5b (131548697).
5(S)-HPETE => 5(S)-HETE. 2 Glutathione + 5(S)-HPETE <=> Glutathione disulfide + 5(S)-HETE + H2O (R07034, EC 1.11.1.12). Catalysed by phospholipid-hydroperoxide glutathione peroxidase: gpx4a, 131522086.
Arachidonate => 12(S)-HPETE. Arachidonate + Oxygen <=> 12(S)-HPETE (R01596, EC 1.13.11.31). Catalysed by arachidonate 12-lipoxygenase: alox12 (131543981).
12(S)-HPETE <=> Hepoxilin A3 (R07039, EC 5.4.4.7). Catalysed by hydroperoxy icosatetraenoate dehydratase/isomerase: si:dkey-17e16.9 (131528522).
12(S)-HPETE <=> Hepoxilin B3 (R07040, EC 5.4.4.7). Catalysed by hydroperoxy icosatetraenoate dehydratase/isomerase: si:dkey-17e16.9.
12(S)-HPETE => 12(S)-HETE. 2 Glutathione + 12(S)-HPETE <=> Glutathione disulfide + 12(S)-HETE + H2O (R13043, EC 1.11.1.12). Catalysed by phospholipid-hydroperoxide glutathione peroxidase: gpx4a, 131522086.
12(S)-HPETE => 12-OxoETE. 12(S)-HPETE <=> 12-OxoETE + H2O (R13045, EC 4.2.1.152). Catalysed by hydroperoxy icosatetraenoate dehydratase/isomerase: si:dkey-17e16.9.
12(R)-HPETE => 12-OxoETE. 12(R)-HPETE <=> 12-OxoETE + H2O (R13044, EC 4.2.1.152). Catalysed by hydroperoxy icosatetraenoate dehydratase/isomerase: si:dkey-17e16.9.
Arachidonate => 20-HETE. Arachidonate + [Reduced NADPH---hemoprotein reductase] + Oxygen <=> 20-HETE + [Oxidized NADPH---hemoprotein reductase] + H2O (R07041, EC 1.14.14.80). Catalysed by long-chain fatty acid omega-monooxygenase: cyp2u1 (131540211).
Arachidonate => 19(S)-HETE. Arachidonate + [Reduced NADPH---hemoprotein reductase] + Oxygen <=> 19(S)-HETE + [Oxidized NADPH---hemoprotein reductase] + H2O (R07046, EC 1.14.14.1, 1.14.14.80). Catalysed by cytochrome P450 family 2 subfamily J: 131526777, 131526778, 131538917; long-chain fatty acid omega-monooxygenase: cyp2u1.
Arachidonate => 14,15-EET. Arachidonate + Oxygen + NADPH + H+ <=> 14,15-EET + NADP+ + H2O (R07048, EC 1.14.14.1). Catalysed by cytochrome P450 family 2 subfamily J: 131526777, 131526778, 131538917.
14,15-EET => 14,15-DHET. 14,15-EET + H2O <=> 14,15-DHET (R07108, EC 3.3.2.10). Catalysed by soluble epoxide hydrolase / lipid-phosphate phosphatase: ephx2 (131522670).
Arachidonate => 11,12-EET. Arachidonate + Oxygen + NADPH + H+ <=> 11,12-EET + NADP+ + H2O (R07050, EC 1.14.14.1). Catalysed by cytochrome P450 family 2 subfamily J: 131526777, 131526778, 131538917.
11,12-EET => 11,12-DHET. 11,12-EET + H2O <=> 11,12-DHET (R07109, EC 3.3.2.10). Catalysed by soluble epoxide hydrolase / lipid-phosphate phosphatase: ephx2.
Arachidonate => 8,9-EET. Arachidonate + Oxygen + NADPH + H+ <=> 8,9-EET + NADP+ + H2O (R07051, EC 1.14.14.1). Catalysed by cytochrome P450 family 2 subfamily J: 131526777, 131526778, 131538917.
8,9-EET => 8,9-DHET. 8,9-EET + H2O <=> 8,9-DHET (R07110, EC 3.3.2.10). Catalysed by soluble epoxide hydrolase / lipid-phosphate phosphatase: ephx2.
Arachidonate => 5,6-EET. Arachidonate + Oxygen + NADPH + H+ <=> 5,6-EET + NADP+ + H2O (R07052, EC 1.14.14.1). Catalysed by cytochrome P450 family 2 subfamily J: 131526777, 131526778, 131538917.
5,6-EET => 5,6-DHET. 5,6-EET + H2O <=> 5,6-DHET (R07111, EC 3.3.2.10). Catalysed by soluble epoxide hydrolase / lipid-phosphate phosphatase: ephx2.

Compounds on the reference map, across all species
Phosphatidylcholine; Arachidonate; Prostaglandin H2; Prostaglandin E2; Prostaglandin F2alpha; Prostaglandin D2; Leukotriene A4; Prostaglandin I2; Leukotriene B4; Leukotriene C4; Thromboxane A2; 20-Hydroxyleukotriene E4; 15-OxoETE; (5Z)-11alpha-Hydroxy-9,15-dioxoprostanoate; (5Z,13E)-11alpha-Hydroxy-9,15-dioxoprost-5,13-dienoate; (15S)-15-Hydroxy-5,8,11-cis-13-trans-eicosatetraenoate; (5Z,13E)-9alpha-Hydroxy-11,15-dioxoprosta-5,13-dienoate; 5(S)-HETE; 8(R)-HPETE; (5Z,13E)-6,9alpha-Epoxy-11alpha-hydroxy-15-oxoprosta-5,13-dienoate; 20-OH-Leukotriene B4; 5(S)-HPETE; 12-Keto-leukotriene B4; 20-COOH-Leukotriene B4; Leukotriene D4; Leukotriene E4; Prostaglandin A2; Prostaglandin B2; Prostaglandin C2; Prostaglandin G2; Prostaglandin J2; Delta-12-Prostaglandin J2; 11-epi-Prostaglandin F2alpha; 15-Keto-prostaglandin F2alpha; 6-Keto-prostaglandin F1alpha; 6-Keto-prostaglandin E1; Thromboxane B2; 11-Dehydro-thromboxane B2; 12(S)-HPETE; 15(S)-HPETE; Lipoxin A4; Lipoxin B4; Leukotriene F4; 9,11,15-Trihydroxy-prosta-5,13-dien-1-oic acid; 15-Deoxy-Delta12,14-PGJ2; 5-OxoETE; 20-HETE; 19(S)-HETE; 5,6-EET; 8,9-EET; 11,12-EET; 14,15-EET; 5,6-DHET; 8,9-DHET; 11,12-DHET; 14,15-DHET; 8(S)-HETE; 12(S)-HETE; 16(R)-HETE; 9(S)-HETE; 11(R)-HETE; 15H-11,12-EETA; 11,12,15-THETA; 2,3-Dinor-8-iso prostaglandin F2alpha; 2,3-Dinor-8-iso prostaglandin F1alpha; 12-OxoETE; Hepoxilin A3; Trioxilin A3; Hepoxilin B3; Trioxilin B3; 12(R)-HPETE; 11H-14,15-EETA; 11,14,15-THETA; 5,6-Epoxytetraene; 11(R)-HPETE; 9(S)-HPETE; 12(R)-HETE; 8(S)-HPETE; 8(R)-HETE

Related pathways
Linoleic acid metabolism
